One subsystem of Pcarneum (Penicillium-GEMs), a genome-scale metabolic model of Penicillium carneum: 3 reactions and 1 gene.
The model file names no subsystems; reactions are grouped by the subsystem or pathway that their identifiers have in BiGG, VMH, KEGG or MetaCyc, so a group may be only a fragment of its pathway.

- gliotoxin + H+ + NAD(P)H <-> NAD(P)+ + dithiolgliotoxin in the CCO-CYTOSOL. no name RXN-16208, encoded by unknown gene.
- S-adenosyl-L-methionine + dithiolgliotoxin -> H+ + S-adenosyl-L-homocysteine + mono(methylthio)gliotoxin in the CCO-CYTOSOL. no name ENZRXN-23429, encoded by PcarLCP05634S0100-2g02783.
- mono(methylthio)gliotoxin + S-adenosyl-L-methionine -> S-adenosyl-L-homocysteine + bis(methylthio)gliotoxin + H+ in the CCO-CYTOSOL. no name ENZRXN-23430, encoded by PcarLCP05634S0100-2g02783.

Subsystem: gliotoxin inactivation